Protein lipoylation via exogenous pathway in Desulfurococcus amylolyticus DSM 16532

Class: Protein modification. Proteins placed by automatic annotation (unreviewed entries).

Sub-pathway: protein N(6)-(lipoyl)lysine from lipoate
Step 1 of 2: lipoate--protein ligase (EC 6.3.1.20). Genes: Desfe_0175 (I3XQ62)
  L-lysyl-[lipoyl-carrier protein] + (R)-lipoate + ATP = N(6)-[(R)-lipoyl]-L-lysyl-[lipoyl-carrier protein] + AMP + diphosphate + H(+) [RHEA:49288]
